diacylglycerol and triacylglycerol biosynthesis in Scytosiphon promiscuus
Subsystem of fwgem Scytosiphon promiscuus MALE, a genome-scale metabolic model of Scytosiphon promiscuus. It holds 6 reactions and 41 genes.

1. stearoyl-glycerol-3-phosphate O-acyltransferase (RXN-1381)
   an acyl-CoA + sn-glycerol 3-phosphate => a 2-lysophosphatidate + CoA  (cytosol)
   Genes: (S_promiscuus_M_contig2_4827_1) or (S_promiscuus_M_contig46_13896_1) or (S_promiscuus_M_contig5_14899_1) or (S_promiscuus_M_contig50_15049_1) or (S_promiscuus_M_contig4_12154_1) or (S_promiscuus_M_contig16_3618_1 and S_promiscuus_M_contig40_12808_1)

2. 1-acyl-sn-glycero-3-phosphate acyltransferase (RXN-1623)
   an acyl-CoA + a 2-lysophosphatidate => a phosphatidate + CoA  (cytosol)
   Genes: (S_promiscuus_M_contig8_17866_1) or (S_promiscuus_M_contig19_4383_1) or (S_promiscuus_M_contig43_13439_1) or (S_promiscuus_M_contig21_6018_1) or (S_promiscuus_M_contig6_15977_1) or (S_promiscuus_M_contig6_16383_1) or (S_promiscuus_M_contig16_3499_1) or (S_promiscuus_M_contig25_7236_1) or (S_promiscuus_M_contig19_4394_1) or (S_promiscuus_M_contig26_7736_1) or (S_promiscuus_M_contig17_3986_1) or (S_promiscuus_M_contig14_2805_1) or (S_promiscuus_M_contig5_14544_1) or (S_promiscuus_M_contig3_9217_1) or (S_promiscuus_M_contig13_2385_1)

3. 3-sn-phosphatidate phosphohydrolase (PHOSPHATIDATE-PHOSPHATASE-RXN)
   a phosphatidate + H2O => a 1,2-diacyl-sn-glycerol + phosphate  (cytosol)
   Genes: (S_promiscuus_M_contig10_1019_1) or (S_promiscuus_M_contig35_10894_1) or (S_promiscuus_M_contig42_13122_1) or (S_promiscuus_M_contig77_17796_1) or (S_promiscuus_M_contig5_14700_1) or (S_promiscuus_M_contig77_17798_1) or (S_promiscuus_M_contig33_10481_1) or (S_promiscuus_M_contig77_17798_1 and S_promiscuus_M_contig77_17796_1 and S_promiscuus_M_contig77_17797_1) or (S_promiscuus_M_contig26_7618_1) or (S_promiscuus_M_contig77_17798_1 and S_promiscuus_M_contig77_17797_1)

4. diacylglycerol O-acyltransferase (DIACYLGLYCEROL-O-ACYLTRANSFERASE-RXN)
   an acyl-CoA + a 1,2-diacyl-sn-glycerol => a triacyl-sn-glycerol + CoA  (cytosol)
   Genes: (S_promiscuus_M_contig17_3865_1) or (S_promiscuus_M_contig48_13991_1) or (S_promiscuus_M_contig51_15251_1) or (S_promiscuus_M_contig15_3247_1) or (S_promiscuus_M_contig17_3835_1) or (S_promiscuus_M_contig17_3842_1)

5. diacylglycerol kinase (CTP dependent) (RXN-12959)
   CTP + a 1,2-diacyl-sn-glycerol => CDP + a phosphatidate + H+  (cytosol)
   Genes: S_promiscuus_M_contig4_12317_1

6. RXN-1641
   a phosphatidylcholine + a 1,2-diacyl-sn-glycerol => a triacyl-sn-glycerol + a 2-lysophosphatidylcholine  (cytosol)
   Genes: (S_promiscuus_M_contig2_5130_1 and S_promiscuus_M_contig2_5115_1) or (S_promiscuus_M_contig1_433_1)